Biotin metabolism - Fenollaria massiliensis
KEGG pathway fms00780
Organism: Fenollaria massiliensis (Prokaryotes > Bacteria > Clostridia > Fenollaria)
Genes are placed on KEGG's reference pathway by orthology. The organism may not use every step.
Only part of this genome's gene assignments is listed here.
Class: Metabolism > Metabolism of cofactors and vitamins

Biotin (vitamin H or vitamin B7) is the essential cofactor of biotin-dependent carboxylases, such as pyruvate carboxylase and acetyl-CoA carboxylase. Mammals cannot synthesize biotin, while in bacteria, fungi, and plants it is synthesized from pimelate thioester through different pathways. In E. coli and many organisms, pimelate thioester is derived from malonyl-ACP. The pathway starts with the methylation to malonyl-ACP methyl ester, followed by the fatty acid chain elongation cycle to form pimeloyl-ACP methyl ester, which is then demethylated to form pimeloyl-ACP. Pimeloyl-ACP is converted to biotin through the final four steps in the biotin bicyclic ring assembly, which are conserved among biotin-producing organisms. In B. subtilis, biotin is derived from pimeloyl-ACP formed by oxidative cleavage of long-chain acyl-ACPs. Some bacteria synthesize biotin from pimeloyl-CoA derived from pimelate. Biotin is covalently attached to biotin-dependent carboxylase by biotin protein ligase, also known as holocarboxylase synthase in mammals, to form an active holocarboxylase. After degradation of the biotinylated carboxylase into biocytin, it is further degraded by biotinidase to release free biotin, which is recycled in holocarboxylase synthesis. Biotin is catabolized by beta-oxidation of the valeric acid side chain or oxidation of sulfur in the heterocyclic ring.

Reactions
  3-Ketoglutaryl-[acp] methyl ester => 3-Hydroxyglutaryl-[acp] methyl ester. 3-Ketoglutaryl-[acp] methyl ester + NADPH + H+ <=> 3-Hydroxyglutaryl-[acp] methyl ester + NADP+ (R10116, EC 1.1.1.100). Catalysed by 3-oxoacyl-[acyl-carrier protein] reductase: M1R53_06560.
  3-Ketopimeloyl-[acp] methyl ester => 3-Hydroxypimeloyl-[acp] methyl ester. 3-Ketopimeloyl-[acp] methyl ester + NADPH + H+ <=> 3-Hydroxypimeloyl-[acp] methyl ester + NADP+ (R10120, EC 1.1.1.100). Catalysed by 3-oxoacyl-[acyl-carrier protein] reductase: M1R53_06560.
  Dethiobiotin => Biotin. Dethiobiotin + Sulfur donor + 2 S-Adenosyl-L-methionine + 2 e- + 2 H+ <=> Biotin + 2 L-Methionine + 2 5'-Deoxyadenosine (R01078, EC 2.8.1.6). Catalysed by biotin synthase: hydE (M1R53_00515).
